Vesicle trafficking > post-Golgi trafficking > clathrin coated vesicle (CCV) machinery > TPLATE cargo co-adaptor complex > component CAP1/ECA4
Cucumis sativus L., MapMan bin assignment (PLAZA 5.0)

Identifier: 22.3.1.7.6
Parent bin: Vesicle trafficking > post-Golgi trafficking > clathrin coated vesicle (CCV) machinery > TPLATE cargo co-adaptor complex

Genes assigned to this bin (1):
- CsaV3_3G046390
